# Cysteine and methionine metabolism - Qipengyuania soli
KEGG pathway qso00270
Organism: Qipengyuania soli (Prokaryotes > Bacteria > Alphaproteobacteria > Qipengyuania)
Projected from a reference pathway through KEGG orthologs, so not all of it need apply to this organism.
Class: Metabolism > Amino acid metabolism

[Methionine biosynthesis, aspartate => homoserine => methionine (module M00017, partly present)]
1. L-Aspartate => 4-Phospho-L-aspartate. ATP + L-Aspartate <=> ADP + 4-Phospho-L-aspartate (R00480, EC 2.7.2.4). Catalysed by aspartate kinase: IRL76_11315.
2. 4-Phospho-L-aspartate => L-Aspartate 4-semialdehyde. L-Aspartate 4-semialdehyde + Orthophosphate + NADP+ <=> 4-Phospho-L-aspartate + NADPH + H+ (R02291, EC 1.2.1.11). Catalysed by aspartate-semialdehyde dehydrogenase: IRL76_06920.
3. L-Aspartate 4-semialdehyde <=> L-Homoserine. L-Homoserine + NAD+ <=> L-Aspartate 4-semialdehyde + NADH + H+ (R01773, EC 1.1.1.3). Catalysed by homoserine dehydrogenase: IRL76_12195. Alternatively: L-Homoserine + NADP+ <=> L-Aspartate 4-semialdehyde + NADPH + H+ (R01775, EC 1.1.1.3). Catalysed by homoserine dehydrogenase: IRL76_12195.
4. L-Homoserine <=> O-Succinyl-L-homoserine. Succinyl-CoA + L-Homoserine <=> CoA + O-Succinyl-L-homoserine (R01777, EC 2.3.1.46). Catalysed by homoserine O-acetyltransferase/O-succinyltransferase: IRL76_14335.
5. O-Succinyl-L-homoserine => L-Cystathionine. Reaction R03260. No gene is listed for this step.
6. From the product of step 3: L-Homoserine => O-Phospho-L-homoserine. Reaction R01771. No gene is listed for this step.
7. O-Phospho-L-homoserine => L-Cystathionine. Reaction R13363. No gene is listed for this step.
8. L-Cystathionine => L-Homocysteine. L-Cystathionine + H2O <=> L-Homocysteine + Ammonia + Pyruvate (R01286, EC 4.4.1.13). Catalysed by cysteine-S-conjugate beta-lyase: metC (IRL76_02205).
9. L-Homocysteine => L-Methionine. 5-Methyltetrahydrofolate + L-Homocysteine <=> Tetrahydrofolate + L-Methionine (R00946, EC 2.1.1.13). Catalysed by 5-methyltetrahydrofolate--homocysteine methyltransferase: metH (IRL76_00870).

[Methionine degradation (module M00035, partly present)]
1. L-Methionine => S-Adenosyl-L-methionine. Orthophosphate + Diphosphate + S-Adenosyl-L-methionine <=> ATP + L-Methionine + H2O (R00177, EC 2.5.1.6). Catalysed by S-adenosylmethionine synthetase: IRL76_11715.
2. S-Adenosyl-L-methionine => S-Adenosyl-L-homocysteine. S-Adenosyl-L-methionine + DNA cytosine <=> S-Adenosyl-L-homocysteine + 5-Methylcytosine in DNA (R04858, EC 2.1.1.37). Catalysed by DNA (cytosine-5)-methyltransferase 1: IRL76_04035.
3. S-Adenosyl-L-homocysteine => L-Homocysteine. S-Adenosyl-L-homocysteine + H2O <=> Adenosine + L-Homocysteine (R00192, EC 3.13.2.1). Catalysed by adenosylhomocysteinase: IRL76_04405.
4. L-Serine + L-Homocysteine => L-Cystathionine. Reaction R01290. No gene is listed for this step.

[Further reactions]
- 5'-Methylthioadenosine => S-Methyl-5-thio-D-ribose 1-phosphate. 5'-Methylthioadenosine + Orthophosphate <=> Adenine + S-Methyl-5-thio-D-ribose 1-phosphate (R01402, EC 2.4.2.28). Catalysed by 5'-methylthioadenosine phosphorylase: IRL76_13950; purine-nucleoside/S-methyl-5'-thioadenosine phosphorylase / adenosine deaminase: pgeF (IRL76_12305).
- 4-Methylthio-2-oxobutanoic acid => L-Methionine. 4-Methylthio-2-oxobutanoic acid + L-Glutamate <=> L-Methionine + 2-Oxoglutarate (R07396, EC 2.6.1.57). Catalysed by aromatic-amino-acid transaminase: IRL76_10010.
- L-Serine <=> O-Acetyl-L-serine. L-Serine + Acetyl-CoA <=> O-Acetyl-L-serine + CoA (R00586, EC 2.3.1.30). Catalysed by serine O-acetyltransferase: IRL76_08640.
- L-Methionine => Methanethiol. L-Methionine + H2O <=> Methanethiol + Ammonia + 2-Oxobutanoate (R00654, EC 4.4.1.11). Catalysed by methionine-gamma-lyase: IRL76_00545, IRL76_03425.
- L-Homoserine => O-Acetyl-L-homoserine. Acetyl-CoA + L-Homoserine <=> CoA + O-Acetyl-L-homoserine (R01776, EC 2.3.1.31). Catalysed by homoserine O-acetyltransferase/O-succinyltransferase: IRL76_14335.
- 2-Oxobutanoate <=> (S)-2-Aminobutanoate. (S)-2-Aminobutanoate + 2-Oxoglutarate <=> 2-Oxobutanoate + L-Glutamate (R10991, EC 2.6.1.42). Catalysed by branched-chain amino acid aminotransferase: IRL76_04245, IRL76_05670.
- (S)-2-Aminobutanoate => gamma-L-Glutamyl-L-2-aminobutyrate. ATP + L-Glutamate + (S)-2-Aminobutanoate <=> ADP + Orthophosphate + gamma-L-Glutamyl-L-2-aminobutyrate (R10993, EC 6.3.2.2). Catalysed by glutamate---cysteine ligase: IRL76_03365.
- O-Succinyl-L-homoserine => L-Homocysteine. O-Succinyl-L-homoserine + Hydrogen sulfide <=> L-Homocysteine + Succinate (R01288, EC 2.5.1.-). Catalysed by O-succinylhomoserine sulfhydrylase: IRL76_07915.
- L-Cysteine <=> Pyruvate. L-Cysteine + H2O <=> Hydrogen sulfide + Pyruvate + Ammonia (R00782, EC 4.4.1.13). Catalysed by cysteine-S-conjugate beta-lyase: metC.
- Mercaptopyruvate => Pyruvate. Mercaptopyruvate + Thioredoxin <=> Hydrogen sulfide + Pyruvate + Thioredoxin disulfide (R03105, EC 2.8.1.2). Catalysed by thiosulfate/3-mercaptopyruvate sulfurtransferase: IRL76_02200.
- L-Cystine => Thiocysteine. L-Cystine + H2O <=> Pyruvate + Ammonia + Thiocysteine (R02408, EC 4.4.1.13). Catalysed by cysteine-S-conjugate beta-lyase: metC.
- L-Serine => Dehydroalanine. L-Serine <=> Dehydroalanine + H2O (R00590, EC 4.3.1.17). Catalysed by L-serine dehydratase: IRL76_14225.
- O-Phospho-L-serine <=> 3-Phosphonooxypyruvate. O-Phospho-L-serine + 2-Oxoglutarate <=> 3-Phosphonooxypyruvate + L-Glutamate (R04173, EC 2.6.1.52). Catalysed by phosphoserine aminotransferase: IRL76_02360.
- 3-Phosphonooxypyruvate <=> 3-Phospho-D-glycerate. 3-Phospho-D-glycerate + NAD+ <=> 3-Phosphonooxypyruvate + NADH + H+ (R01513, EC 1.1.1.95). Catalysed by D-3-phosphoglycerate dehydrogenase / 2-oxoglutarate reductase: IRL76_02365.
- L-Methionine S-oxide => L-Methionine. L-Methionine + Thioredoxin disulfide + H2O <=> L-Methionine S-oxide + Thioredoxin (R02025, EC 1.8.4.14). Catalysed by L-methionine (R)-S-oxide reductase: IRL76_12740.
- (2R)-3-Sulfolactate <=> 3-Sulfopyruvate. (2R)-3-Sulfolactate + NAD+ <=> 3-Sulfopyruvate + NADH + H+ (R07136, EC 1.1.1.37). Catalysed by malate dehydrogenase: mdh (IRL76_07630).

[Other genes on the map]
- IRL76_02065: cysteine synthase
- cysK (IRL76_05410): cysteine synthase

[Modules complete in this genome]
- Cysteine biosynthesis, serine => cysteine (M00021)
